# Cyanoamino acid metabolism - Pasteurellaceae bacterium NI1060
KEGG pathway pban00460
Organism: Pasteurellaceae bacterium NI1060 (Prokaryotes > Bacteria > other Gammaproteobacteria > unclassified Pasteurellaceae)
Projected from a reference pathway through KEGG orthologs, so not all of it need apply to this organism.
Only part of this genome's gene assignments is listed here.
Class: Metabolism > Metabolism of other amino acids

Reactions
* L-Aspartate => L-Asparagine. ATP + L-Aspartate + Ammonia <=> AMP + Diphosphate + L-Asparagine (R00483, EC 6.3.1.1). Catalysed by aspartate--ammonia ligase: AC062_0833.
* L-Asparagine => L-Aspartate. L-Asparagine + H2O <=> L-Aspartate + Ammonia (R00485, EC 3.5.1.1). Catalysed by L-asparaginase: AC062_0965.
* 3-Cyano-L-alanine => gamma-Glutamyl-beta-cyanoalanine. 3-Cyano-L-alanine + L-Glutamate <=> gamma-Glutamyl-beta-cyanoalanine + H2O (R03970, EC 2.3.2.2). Catalysed by gamma-glutamyltranspeptidase / glutathione hydrolase: AC062_1027.
* 3-Aminopropiononitrile => gamma-Glutamyl-beta-aminopropiononitrile. 3-Aminopropiononitrile + L-Glutamate <=> gamma-Glutamyl-beta-aminopropiononitrile + H2O (R03971, EC 2.3.2.2). Catalysed by gamma-glutamyltranspeptidase / glutathione hydrolase: AC062_1027.
* Glycine <=> L-Serine. 5,10-Methylenetetrahydrofolate + Glycine + H2O <=> Tetrahydrofolate + L-Serine (R00945, EC 2.1.2.1). Catalysed by glycine hydroxymethyltransferase: AC062_1541.
